One subsystem of EMBL GEMs Anaerobacillus arseniciselenatis DSM 15340, a genome-scale metabolic model of Anaerobacillus arseniciselenatis DSM 15340: 13 reactions and 9 genes.
The model file names no subsystems; reactions are grouped by the subsystem or pathway that their identifiers have in BiGG, VMH, KEGG or MetaCyc, so a group may be only a fragment of its pathway.

1. D alanine D alanine dipeptidase, EC 3.4.13.22
   D-Alanyl-D-alanine + H2O → 2 D-Alanine  (periplasm)

2. Murein D,D-endopeptidase (murein5px4p) (periplasm)
   H2O + Two disacharide linked murein units, pentapeptide crosslinked tetrapeptide (A2pm->D-ala) (middle of chain) → Two linked disacharide pentapeptide and tetrapeptide murein units (uncrosslinked, middle of chain)  (periplasm)
   Genes: WP_084031577.1

3. Murein D,D-endopeptidase (murein4px4px4p) (periplasm)
   H2O + Three disacharide linked murein units (tetrapeptide crosslinked tetrapeptide (A2pm->D-ala) & tetrapeptide corsslinked tetrapeptide (A2pm->D-ala)) (middle of chain) → Three disacharide linked murein units (tetrapeptide crosslinked tetrapeptide (A2pm->D-ala), one uncrosslinked tetrapaptide) (middle of chain)  (periplasm)
   Genes: WP_084031577.1

4. Murein lytic transglycosylase (murein4px4p4p) (periplasm)
   Three disacharide linked murein units (tetrapeptide crosslinked tetrapeptide (A2pm->D-ala), one uncrosslinked tetrapaptide) (middle of chain) → N-Acetyl-D-glucosamine(anhydrous)N-Acetylmuramyl-tetrapeptide + Two disacharide linked murein units, tetrapeptide corsslinked tetrapeptide (A2pm->D-ala) (middle of chain)  (periplasm)
   Genes: WP_071313056.1 or WP_071313885.1

5. N-Acetyl-D-glucosamine(anhydrous)N-Acetylmuramyl-tetrapeptide amidase (periplasm)
   N-Acetyl-D-glucosamine(anhydrous)N-Acetylmuramyl-tetrapeptide + H2O → L-alanine-D-glutamate-meso-2,6-diaminoheptanedioate-D-alanine + N-Acetyl-D-glucosamine(anhydrous)N-Acetylmuramic acid  (periplasm)
   Genes: WP_084031557.1 or WP_084031721.1

6. Tetrapeptide L,D-carboxypeptidase (periplasm)
   L-alanine-D-glutamate-meso-2,6-diaminoheptanedioate-D-alanine + H2O → L-alanine-D-glutamate-meso-2,6-diaminoheptanedioate + D-Alanine  (periplasm)

7. Murein D,D-endopeptidase (murein4px4p) (periplasm)
   H2O + Two disacharide linked murein units, tetrapeptide corsslinked tetrapeptide (A2pm->D-ala) (middle of chain) → Two linked disacharide tetrapeptide murein units (uncrosslinked, middle of chain)  (periplasm)
   Genes: WP_084031577.1

8. Murein lytic transglycosylase (murein4p4p) (periplasm)
   Two linked disacharide tetrapeptide murein units (uncrosslinked, middle of chain) → 2 N-Acetyl-D-glucosamine(anhydrous)N-Acetylmuramyl-tetrapeptide  (periplasm)
   Genes: WP_071313056.1 or WP_071313885.1

9. Murein L,D-endopeptidase (murein3px3p) (periplasm)
   H2O + Two disacharide linked murein units, tripeptide crosslinked tripeptide (A2pm->A2pm) (middle of chain) → Two linked disacharide tripeptide murein units (uncrosslinked, middle of chain)  (periplasm)
   Genes: WP_071313227.1 or WP_071313716.1 or WP_071314339.1 or WP_071314350.1

10. Murein lytic transglycosylase (murein3p3p) (periplasm)
   Two linked disacharide tripeptide murein units (uncrosslinked, middle of chain) → 2 N-Acetyl-D-glucosamine(anhydrous)N-Acetylmuramyl-tripeptide  (periplasm)
   Genes: WP_071313056.1 or WP_071313885.1

11. N-Acetyl-D-glucosamine(anhydrous)N-Acetylmuramyl-tripeptide amidase (periplasm)
   N-Acetyl-D-glucosamine(anhydrous)N-Acetylmuramyl-tripeptide + H2O → L-alanine-D-glutamate-meso-2,6-diaminoheptanedioate + N-Acetyl-D-glucosamine(anhydrous)N-Acetylmuramic acid  (periplasm)
   Genes: WP_084031557.1 or WP_084031721.1

12. Murein L,D-endopeptidase (murein5px3p) (periplasm)
   H2O + Two disacharide linked murein units, pentapeptide corsslinked tripeptide (A2pm->A2pm) (middle of chain) → Two linked disacharide pentapeptide and tripeptide murein units (uncrosslinked, middle of chain)  (periplasm)
   Genes: WP_071313227.1 or WP_071313716.1 or WP_071314339.1 or WP_071314350.1

13. Murein lytic transglycosylase (murein4p3p) (periplasm)
   Two linked disacharide tetrapeptide and tripeptide murein units (uncrosslinked, middle of chain) → N-Acetyl-D-glucosamine(anhydrous)N-Acetylmuramyl-tripeptide + N-Acetyl-D-glucosamine(anhydrous)N-Acetylmuramyl-tetrapeptide  (periplasm)
   Genes: WP_071313056.1 or WP_071313885.1

Subsystem: Murein Recycling